Transport, Inner Membrane in Sulfurospirillum deleyianum DSM 6946
Subsystem of EMBL GEMs Sulfurospirillum deleyianum DSM 6946, a genome-scale metabolic model of Sulfurospirillum deleyianum DSM 6946. It holds 120 reactions and 29 genes.
The model file names no subsystems; reactions are grouped by the subsystem or pathway that their identifiers have in BiGG, VMH, KEGG or MetaCyc, so a group may be only a fragment of its pathway.

- 1,2-Diacyl-sn-glycerol (dihexadec-9-enoyl, n-C16:1) [periplasm] => 1,2-Diacyl-sn-glycerol (dihexadec-9-enoyl, n-C16:1) [cytosol]. 1,2 diacylglycerol transport via flipping (periplasm to cytoplasm, n-C16:1), no gene assigned.
- 2-Acyl-sn-glycero-3-phosphoethanolamine (n-C12:0) [periplasm] => 2-Acyl-sn-glycero-3-phosphoethanolamine (n-C12:0) [cytosol]. 2-Acyl-sn-glycero-3-phosphoethanolamine (n-C12:0) transporter via facilitated diffusion (periplasm), no gene assigned.
- 2-Acyl-sn-glycero-3-phosphoethanolamine (n-C14:0) [periplasm] => 2-Acyl-sn-glycero-3-phosphoethanolamine (n-C14:0) [cytosol]. 2-Acyl-sn-glycero-3-phosphoethanolamine (n-C14:0) transporter via facilitated diffusion (periplasm), no gene assigned.
- 2-Acyl-sn-glycero-3-phosphoethanolamine (n-C14:1) [periplasm] => 2-Acyl-sn-glycero-3-phosphoethanolamine (n-C14:1) [cytosol]. 2-Acyl-sn-glycero-3-phosphoethanolamine (n-C14:1) transporter via facilitated diffusion (periplasm), no gene assigned.
- 2-Acyl-sn-glycero-3-phosphoethanolamine (n-C16:0) [periplasm] => 2-Acyl-sn-glycero-3-phosphoethanolamine (n-C16:0) [cytosol]. 2-Acyl-sn-glycero-3-phosphoethanolamine (n-C16:0) transporter via facilitated diffusion (periplasm), no gene assigned.
- 2-Acyl-sn-glycero-3-phosphoethanolamine (n-C16:1) [periplasm] => 2-Acyl-sn-glycero-3-phosphoethanolamine (n-C16:1) [cytosol]. 2-Acyl-sn-glycero-3-phosphoethanolamine (n-C16:1) transporter via facilitated diffusion (periplasm), no gene assigned.
- 2-Acyl-sn-glycero-3-phosphoethanolamine (n-C18:0) [periplasm] => 2-Acyl-sn-glycero-3-phosphoethanolamine (n-C18:0) [cytosol]. 2-Acyl-sn-glycero-3-phosphoethanolamine (n-C18:0) transporter via facilitated diffusion (periplasm), no gene assigned.
- 2-Acyl-sn-glycero-3-phosphoethanolamine (n-C18:1) [periplasm] => 2-Acyl-sn-glycero-3-phosphoethanolamine (n-C18:1) [cytosol]. 2-Acyl-sn-glycero-3-phosphoethanolamine (n-C18:1) transporter via facilitated diffusion (periplasm), no gene assigned.
- 2-Acyl-sn-glycero-3-phosphoglycerol (n-C12:0) [periplasm] => 2-Acyl-sn-glycero-3-phosphoglycerol (n-C12:0) [cytosol]. 2-Acyl-sn-glycero-3-phosphoglycerol (n-C12:0) transporter via facilitated diffusion (periplasm), no gene assigned.
- 2-Acyl-sn-glycero-3-phosphoglycerol (n-C14:0) [periplasm] => 2-Acyl-sn-glycero-3-phosphoglycerol (n-C14:0) [cytosol]. 2-Acyl-sn-glycero-3-phosphoglycerol (n-C14:0) transporter via facilitated diffusion (periplasm), no gene assigned.
- 2-Acyl-sn-glycero-3-phosphoglycerol (n-C14:1) [periplasm] => 2-Acyl-sn-glycero-3-phosphoglycerol (n-C14:1) [cytosol]. 2-Acyl-sn-glycero-3-phosphoglycerol (n-C14:1) transporter via facilitated diffusion (periplasm), no gene assigned.
- 2-Acyl-sn-glycero-3-phosphoglycerol (n-C16:0) [periplasm] => 2-Acyl-sn-glycero-3-phosphoglycerol (n-C16:0) [cytosol]. 2-Acyl-sn-glycero-3-phosphoglycerol (n-C16:0) transporter via facilitated diffusion (periplasm), no gene assigned.
- 2-Acyl-sn-glycero-3-phosphoglycerol (n-C16:1) [periplasm] => 2-Acyl-sn-glycero-3-phosphoglycerol (n-C16:1) [cytosol]. 2-Acyl-sn-glycero-3-phosphoglycerol (n-C16:1) transporter via facilitated diffusion (periplasm), no gene assigned.
- 2-Acyl-sn-glycero-3-phosphoglycerol (n-C18:0) [periplasm] => 2-Acyl-sn-glycero-3-phosphoglycerol (n-C18:0) [cytosol]. 2-Acyl-sn-glycero-3-phosphoglycerol (n-C18:0) transporter via facilitated diffusion (periplasm), no gene assigned.
- 2-Acyl-sn-glycero-3-phosphoglycerol (n-C18:1) [periplasm] => 2-Acyl-sn-glycero-3-phosphoglycerol (n-C18:1) [cytosol]. 2-Acyl-sn-glycero-3-phosphoglycerol (n-C18:1) transporter via facilitated diffusion (periplasm), no gene assigned.
- Acetate [periplasm] + H+ [periplasm] <=> Acetate [cytosol] + H+ [cytosol]. Acetate reversible transport via proton symport (periplasm), encoded by WP_012856358.1.
- Acetate [periplasm] + Sodium [periplasm] <=> Acetate [cytosol] + Sodium [cytosol]. Na+/Acetate symport (periplasm), encoded by WP_049767086.1.
- Adenine [periplasm] + H+ [periplasm] <=> Adenine [cytosol] + H+ [cytosol]. Adenine transport via proton symport (reversible) (periplasm), encoded by WP_012857450.1.
- ATP [cytosol] + H2O [cytosol] + D-Alanyl-D-alanine [periplasm] => ADP [cytosol] + D-Alanyl-D-alanine [cytosol] + H+ [cytosol] + Phosphate [cytosol]. D-alanyl-D-alanine (DalaDala) transport via ABC system (periplasm), no gene assigned.
- L-Asparagine [periplasm] + H+ [periplasm] <=> L-Asparagine [cytosol] + H+ [cytosol]. L-asparagine reversible transport via proton symport (periplasm), no gene assigned.
- Arsenite [cytosol] + ATP [cytosol] + H2O [cytosol] => ADP [cytosol] + H+ [cytosol] + Phosphate [cytosol] + Arsenite [periplasm]. Arsenite efflux via ATP hydrolysis (periplasm) (EC 3.6.3.16), encoded by WP_012857294.1.
- H+ [periplasm] + Arsenate [periplasm] <=> Arsenate [cytosol] + H+ [cytosol]. Arsenate reversible transport via symport (periplasm), no gene assigned.
- L-Aspartate [periplasm] + 2 H+ [periplasm] => L-Aspartate [cytosol] + 2 H+ [cytosol]. Aspartate transport via proton symport (2 H) (periplasm), encoded by WP_012856357.1 or WP_012856358.1.
- L-Aspartate [periplasm] + 3 H+ [periplasm] => L-Aspartate [cytosol] + 3 H+ [cytosol]. L-asparate transport via proton symport (3 H) (periplasm), encoded by WP_012857766.1.
- L-Aspartate [periplasm] + H+ [periplasm] => L-Aspartate [cytosol] + H+ [cytosol]. L-aspartate transport in via proton symport (periplasm), encoded by WP_012856850.1.
- H+ [periplasm] + Benzoate [periplasm] => H+ [cytosol] + Benzoate [cytosol]. Benzoate transport in via proton symport (periplasm), encoded by WP_012856358.1.
- ATP [cytosol] + H2O [cytosol] + Calcium [periplasm] => ADP [cytosol] + Calcium [cytosol] + H+ [cytosol] + Phosphate [cytosol]. Calcium transport via ABC system (periplasm) (EC 3.6.3.8), encoded by WP_012857504.1.
- CO2 [periplasm] <=> CO2 [cytosol]. CO2 transporter via diffusion (periplasm), spontaneous (no gene).
- ATP [cytosol] + H2O [cytosol] + Coprogen [periplasm] => ADP [cytosol] + Coprogen [cytosol] + H+ [cytosol] + Phosphate [cytosol]. Coprogen transport via ABC system (periplasm), no gene assigned.
- L-Carnitine [periplasm] + H+ [periplasm] <=> L-Carnitine [cytosol] + H+ [cytosol]. L-carnitine outward transport (H+ antiport), encoded by WP_012856114.1.
- ATP [cytosol] + H2O [cytosol] + Crotonobetaine [periplasm] => ADP [cytosol] + Crotonobetaine [cytosol] + H+ [cytosol] + Phosphate [cytosol]. Crotonobetaine transport via ABC system (periplasm), no gene assigned.
- Crotonobetaine [periplasm] + H+ [periplasm] <=> Crotonobetaine [cytosol] + H+ [cytosol]. Cronobetaine outward transport (H+ antiport), encoded by WP_012856114.1.
- L-Cysteine [cytosol] => L-Cysteine [periplasm]. L-cysteine export via facilitated transport, encoded by WP_012856619.1.
- D-Alanine [periplasm] + H+ [periplasm] => D-Alanine [cytosol] + H+ [cytosol]. D-alanine transport in via proton symport (periplasm), no gene assigned.
- Ethanol [periplasm] <=> Ethanol [cytosol]. Ethanol reversible transport via diffusion (periplasm), spontaneous (no gene).
- ATP [cytosol] + Enterochelin [cytosol] + H2O [cytosol] => ADP [cytosol] + H+ [cytosol] + Phosphate [cytosol] + Enterochelin [periplasm]. Enterochelin transport2 via ABC system periplasm, encoded by WP_012856588.1.
- Fumarate [periplasm] + 2 H+ [periplasm] => Fumarate [cytosol] + 2 H+ [cytosol]. Fumarate transport via proton symport (2 H) (periplasm), encoded by WP_012856357.1 or WP_012856358.1.
- Succinate [cytosol] + Fumarate [periplasm] <=> Fumarate [cytosol] + Succinate [periplasm]. Succinate:fumarate antiporter (periplasm), encoded by WP_012856546.1 or WP_012857766.1.
- 2 H+ [periplasm] + Succinate [periplasm] => 2 H+ [cytosol] + Succinate [cytosol]. Succinate transport via proton symport (2 H) (periplasm), encoded by WP_012856357.1 or WP_012856358.1.
- Succinate [cytosol] + L-tartrate [periplasm] <=> L-tartrate [cytosol] + Succinate [periplasm]. Tartrate/succinate antiporter (periplasm), encoded by WP_012857046.1.
- 3 H+ [periplasm] + Succinate [periplasm] => 3 H+ [cytosol] + Succinate [cytosol]. Succintate transport via proton symport (3 H) (periplasm), encoded by WP_012857766.1.
- Fumarate [periplasm] + 3 H+ [periplasm] => Fumarate [cytosol] + 3 H+ [cytosol]. Fumarate transport via proton symport (3 H) (periplasm), encoded by WP_012856546.1 or WP_012857766.1.
- D-Gluconate [periplasm] + H+ [periplasm] <=> D-Gluconate [cytosol] + H+ [cytosol]. D-gluconate transport via proton symport, reversible (periplasm), encoded by WP_012856267.1.
- L-Glutamate [periplasm] + H+ [periplasm] <=> L-Glutamate [cytosol] + H+ [cytosol]. L-glutamate transport via proton symport, reversible (periplasm), encoded by WP_012856850.1.
- Phosphate [cytosol] + Glycerol 3-phosphate [periplasm] => Glycerol 3-phosphate [cytosol] + Phosphate [periplasm]. Glycerol-3-phosphate : phosphate antiporter (periplasm), no gene assigned.
- Glycolate [periplasm] + H+ [periplasm] <=> Glycolate [cytosol] + H+ [cytosol]. Glycolate transport via proton symport, reversible (periplasm), no gene assigned.
- Glycolate [periplasm] + Sodium [periplasm] => Glycolate [cytosol] + Sodium [cytosol]. Glycolate transport via sodium symport (periplasm), encoded by WP_049767086.1.
- Glycerol [cytosol] <=> Glycerol [periplasm]. Glycerol transport via channel (periplasm), spontaneous (no gene).
- Glycine [periplasm] + H+ [periplasm] => Glycine [cytosol] + H+ [cytosol]. Glycine transport in via proton symport (periplasm), no gene assigned.
- H2O [periplasm] <=> H2O [cytosol]. H2O transport via diffusion (periplasm), spontaneous (no gene).
- H+ [periplasm] + Hexanoate (n-C6:0) [periplasm] <=> H+ [cytosol] + Hexanoate (n-C6:0) [cytosol]. Hexanoate transport via proton symport, reversible (periplasm), no gene assigned.
- H+ [periplasm] + L-Histidine [periplasm] <=> H+ [cytosol] + L-Histidine [cytosol]. L-histidine reversible transport via proton symport (periplasm), encoded by WP_012856354.1.
- ATP [cytosol] + H2O [cytosol] + KDO(2)-lipid IV(A) [cytosol] => ADP [cytosol] + H+ [cytosol] + Phosphate [cytosol] + KDO(2)-lipid IV(A) [periplasm]. KDO(2)-lipid IV A transport via ABC system (periplasm), encoded by WP_012856773.1 or WP_012856838.1.
- L-Lysine [cytosol] + H+ [periplasm] => H+ [cytosol] + L-Lysine [periplasm]. L-lysine transport out via proton antiport (cytoplasm to periplasm), encoded by WP_012856618.1.
- Methanol [periplasm] <=> Methanol [cytosol]. Methanol reversible transport via diffusion (periplasm), spontaneous (no gene).
- Nitrogen [periplasm] <=> Nitrogen [cytosol]. Nitrogen exchange, diffusion (periplasm), no gene assigned.
- H+ [periplasm] + Nitrate [periplasm] => H+ [cytosol] + Nitrate [cytosol]. Nitrate transport in via proton symport (periplasm), no gene assigned.
- 2 H+ [periplasm] + Oxaloacetate [periplasm] => 2 H+ [cytosol] + Oxaloacetate [cytosol]. Oxaloacetate transport via proton symport 2 H  periplasm, encoded by WP_012856357.1 or WP_012856358.1.
- 2 H+ [periplasm] + Orotate [periplasm] => 2 H+ [cytosol] + Orotate [cytosol]. Orotate transport via proton symport (2 H) (periplasm), encoded by WP_012856357.1 or WP_012856358.1.
- Formate [cytosol] + Oxalate [periplasm] <=> Oxalate [cytosol] + Formate [periplasm]. Oxalate:Formate antiporter (periplasm), no gene assigned.
- ATP [cytosol] + H2O [cytosol] + 1,2-didodecanoyl-sn-glycerol 3-phosphate [cytosol] => ADP [cytosol] + H+ [cytosol] + Phosphate [cytosol] + 1,2-didodecanoyl-sn-glycerol 3-phosphate [periplasm]. Phosphatidate transport via ABC system (n-C12:0, periplasm), encoded by WP_012856773.1 or WP_012856838.1.
- ATP [cytosol] + H2O [cytosol] + 1,2-ditetradecanoyl-sn-glycerol 3-phosphate [cytosol] => ADP [cytosol] + H+ [cytosol] + Phosphate [cytosol] + 1,2-ditetradecanoyl-sn-glycerol 3-phosphate [periplasm]. Phosphatidate transport via ABC system (n-C14:0, periplasm), encoded by WP_012856773.1 or WP_012856838.1.
- ATP [cytosol] + H2O [cytosol] + 1,2-ditetradec-7-enoyl-sn-glycerol 3-phosphate [cytosol] => ADP [cytosol] + H+ [cytosol] + Phosphate [cytosol] + 1,2-ditetradec-7-enoyl-sn-glycerol 3-phosphate [periplasm]. Phosphatidate transport via ABC system (n-C14:1, periplasm), encoded by WP_012856773.1 or WP_012856838.1.
- ATP [cytosol] + H2O [cytosol] + 1,2-dihexadecanoyl-sn-glycerol 3-phosphate [cytosol] => ADP [cytosol] + H+ [cytosol] + Phosphate [cytosol] + 1,2-dihexadecanoyl-sn-glycerol 3-phosphate [periplasm]. Phosphatidate transport via ABC system (n-C16:0, periplasm), encoded by WP_012856773.1 or WP_012856838.1.
- ATP [cytosol] + H2O [cytosol] + 1,2-dihexadec-9-enoyl-sn-glycerol 3-phosphate [cytosol] => ADP [cytosol] + H+ [cytosol] + Phosphate [cytosol] + 1,2-dihexadec-9-enoyl-sn-glycerol 3-phosphate [periplasm]. Phosphatidate transport via ABC system (n-C16:1, periplasm), encoded by WP_012856773.1 or WP_012856838.1.
- ATP [cytosol] + H2O [cytosol] + 1,2-dioctadecanoyl-sn-glycerol 3-phosphate [cytosol] => ADP [cytosol] + H+ [cytosol] + Phosphate [cytosol] + 1,2-dioctadecanoyl-sn-glycerol 3-phosphate [periplasm]. Phosphatidate transport via ABC system (n-C18:0, periplasm), encoded by WP_012856773.1 or WP_012856838.1.
- ATP [cytosol] + H2O [cytosol] + 1,2-dioctadec-11-enoyl-sn-glycerol 3-phosphate [cytosol] => ADP [cytosol] + H+ [cytosol] + Phosphate [cytosol] + 1,2-dioctadec-11-enoyl-sn-glycerol 3-phosphate [periplasm]. Phosphatidate transport via ABC system (n-C18:1, periplasm), encoded by WP_012856773.1 or WP_012856838.1.
- Sodium [periplasm] + Phenylacetic acid [periplasm] <=> Sodium [cytosol] + Phenylacetic acid [cytosol]. Phenylacetic acid transport via sodium symport MSF, encoded by WP_049767086.1.
- ATP [cytosol] + H2O [cytosol] + Phosphatidylethanolamine (didodecanoyl, n-C12:0) [cytosol] => ADP [cytosol] + H+ [cytosol] + Phosphate [cytosol] + Phosphatidylethanolamine (didodecanoyl, n-C12:0) [periplasm]. Phosphatidylethanolamine transport via ABC system (n-C12:0, periplasm), encoded by WP_012856773.1 or WP_012856838.1.
- ATP [cytosol] + H2O [cytosol] + Phosphatidylethanolamine (ditetradecanoyl, n-C14:0) [cytosol] => ADP [cytosol] + H+ [cytosol] + Phosphate [cytosol] + Phosphatidylethanolamine (ditetradecanoyl, n-C14:0) [periplasm]. Phosphatidylethanolamine transport via ABC system (n-C14:0, periplasm), encoded by WP_012856773.1 or WP_012856838.1.
- ATP [cytosol] + H2O [cytosol] + Phosphatidylethanolamine (ditetradec-7-enoyl, n-C14:1) [cytosol] => ADP [cytosol] + H+ [cytosol] + Phosphate [cytosol] + Phosphatidylethanolamine (ditetradec-7-enoyl, n-C14:1) [periplasm]. Phosphatidylethanolamine transport via ABC system (n-C14:1, periplasm), encoded by WP_012856773.1 or WP_012856838.1.
- ATP [cytosol] + H2O [cytosol] + Phosphatidylethanolamine (dihexadecanoyl, n-C16:0) [cytosol] => ADP [cytosol] + H+ [cytosol] + Phosphate [cytosol] + Phosphatidylethanolamine (dihexadecanoyl, n-C16:0) [periplasm]. Phosphatidylethanolamine transport via ABC system (n-C16:0, periplasm), encoded by WP_012856773.1 or WP_012856838.1.
- ATP [cytosol] + H2O [cytosol] + Phosphatidylethanolamine (dihexadec-9enoyl, n-C16:1) [cytosol] => ADP [cytosol] + H+ [cytosol] + Phosphate [cytosol] + Phosphatidylethanolamine (dihexadec-9enoyl, n-C16:1) [periplasm]. Phosphatidylethanolamine transport via ABC system (n-C16:1, periplasm), encoded by WP_012856773.1 or WP_012856838.1.
- ATP [cytosol] + H2O [cytosol] + Phosphatidylethanolamine (dioctadecanoyl, n-C18:0) [cytosol] => ADP [cytosol] + H+ [cytosol] + Phosphate [cytosol] + Phosphatidylethanolamine (dioctadecanoyl, n-C18:0) [periplasm]. Phosphatidylethanolamine transport via ABC system (n-C18:0, periplasm), encoded by WP_012856773.1 or WP_012856838.1.
- ATP [cytosol] + H2O [cytosol] + Phosphatidylethanolamine (dioctadec-11-enoyl, n-C18:1) [cytosol] => ADP [cytosol] + H+ [cytosol] + Phosphate [cytosol] + Phosphatidylethanolamine (dioctadec-11-enoyl, n-C18:1) [periplasm]. Phosphatidylethanolamine transport via ABC system (n-C18:1, periplasm), encoded by WP_012856773.1 or WP_012856838.1.
- ATP [cytosol] + H2O [cytosol] + Phosphatidylglycerol (didodecanoyl, n-C12:0) [cytosol] => ADP [cytosol] + H+ [cytosol] + Phosphate [cytosol] + Phosphatidylglycerol (didodecanoyl, n-C12:0) [periplasm]. Phosphatidylglycerol transport via ABC system (n-C12:0, periplasm), encoded by WP_012856773.1 or WP_012856838.1.
- ATP [cytosol] + H2O [cytosol] + Phosphatidylglycerol (ditetradecanoyl, n-C14:0) [cytosol] => ADP [cytosol] + H+ [cytosol] + Phosphate [cytosol] + Phosphatidylglycerol (ditetradecanoyl, n-C14:0) [periplasm]. Phosphatidylglycerol transport via ABC system (n-C14:0, periplasm), encoded by WP_012856773.1 or WP_012856838.1.
- ATP [cytosol] + H2O [cytosol] + Phosphatidylglycerol (ditetradec-7-enoyl, n-C14:1) [cytosol] => ADP [cytosol] + H+ [cytosol] + Phosphate [cytosol] + Phosphatidylglycerol (ditetradec-7-enoyl, n-C14:1) [periplasm]. Phosphatidylglycerol transport via ABC system (n-C14:1, periplasm), encoded by WP_012856773.1 or WP_012856838.1.
- ATP [cytosol] + H2O [cytosol] + Phosphatidylglycerol (dihexadecanoyl, n-C16:0) [cytosol] => ADP [cytosol] + H+ [cytosol] + Phosphate [cytosol] + Phosphatidylglycerol (dihexadecanoyl, n-C16:0) [periplasm]. Phosphatidylglycerol transport via ABC system (n-C16:0, periplasm), encoded by WP_012856773.1 or WP_012856838.1.
- ATP [cytosol] + H2O [cytosol] + Phosphatidylglycerol (dihexadec-9-enoyl, n-C16:1) [cytosol] => ADP [cytosol] + H+ [cytosol] + Phosphate [cytosol] + Phosphatidylglycerol (dihexadec-9-enoyl, n-C16:1) [periplasm]. Phosphatidylglycerol transport via ABC system (n-C16:1, periplasm), encoded by WP_012856773.1 or WP_012856838.1.
- ATP [cytosol] + H2O [cytosol] + Phosphatidylglycerol (dioctadecanoyl, n-C18:0) [cytosol] => ADP [cytosol] + H+ [cytosol] + Phosphate [cytosol] + Phosphatidylglycerol (dioctadecanoyl, n-C18:0) [periplasm]. Phosphatidylglycerol transport via ABC system (n-C18:0, periplasm), encoded by WP_012856773.1 or WP_012856838.1.
- ATP [cytosol] + H2O [cytosol] + Phosphatidylglycerol (dioctadec-11-enoyl, n-C18:1) [cytosol] => ADP [cytosol] + H+ [cytosol] + Phosphate [cytosol] + Phosphatidylglycerol (dioctadec-11-enoyl, n-C18:1) [periplasm]. Phosphatidylglycerol transport via ABC system (n-C18:1, periplasm), encoded by WP_012856773.1 or WP_012856838.1.
- ATP [cytosol] + H2O [cytosol] + Phosphatidylglycerophosphate (didodecanoyl, n-C12:0) [cytosol] => ADP [cytosol] + H+ [cytosol] + Phosphate [cytosol] + Phosphatidylglycerophosphate (didodecanoyl, n-C12:0) [periplasm]. Phosphatidylglycerophosphate transport via ABC system (n-C12:0, periplasm), encoded by WP_012856773.1 or WP_012856838.1.
- ATP [cytosol] + H2O [cytosol] + Phosphatidylglycerophosphate (ditetradecanoyl, n-C14:0) [cytosol] => ADP [cytosol] + H+ [cytosol] + Phosphate [cytosol] + Phosphatidylglycerophosphate (ditetradecanoyl, n-C14:0) [periplasm]. Phosphatidylglycerophosphate transport via ABC system (n-C14:0, periplasm), encoded by WP_012856773.1 or WP_012856838.1.
- ATP [cytosol] + H2O [cytosol] + Phosphatidylglycerophosphate (ditetradec-7-enoyl, n-C14:1) [cytosol] => ADP [cytosol] + H+ [cytosol] + Phosphate [cytosol] + Phosphatidylglycerophosphate (ditetradec-7-enoyl, n-C14:1) [periplasm]. Phosphatidylglycerophosphate transport via ABC system (n-C14:1, periplasm), encoded by WP_012856773.1 or WP_012856838.1.
- ATP [cytosol] + H2O [cytosol] + Phosphatidylglycerophosphate (dihexadecanoyl, n-C16:0) [cytosol] => ADP [cytosol] + H+ [cytosol] + Phosphate [cytosol] + Phosphatidylglycerophosphate (dihexadecanoyl, n-C16:0) [periplasm]. Phosphatidylglycerophosphate transport via ABC system (n-C16:0, periplasm), encoded by WP_012856773.1 or WP_012856838.1.
- ATP [cytosol] + H2O [cytosol] + Phosphatidylglycerophosphate (dihexadec-9-enoyl, n-C16:1) [cytosol] => ADP [cytosol] + H+ [cytosol] + Phosphate [cytosol] + Phosphatidylglycerophosphate (dihexadec-9-enoyl, n-C16:1) [periplasm]. Phosphatidylglycerophosphate transport via ABC system (n-C16:1, periplasm), encoded by WP_012856773.1 or WP_012856838.1.
- ATP [cytosol] + H2O [cytosol] + Phosphatidylglycerophosphate (dioctadecanoyl, n-C18:0) [cytosol] => ADP [cytosol] + H+ [cytosol] + Phosphate [cytosol] + Phosphatidylglycerophosphate (dioctadecanoyl, n-C18:0) [periplasm]. Phosphatidylglycerophosphate transport via ABC system (n-C18:0, periplasm), encoded by WP_012856773.1 or WP_012856838.1.
- ATP [cytosol] + H2O [cytosol] + Phosphatidylglycerophosphate (dioctadec-11-enoyl, n-C18:1) [cytosol] => ADP [cytosol] + H+ [cytosol] + Phosphate [cytosol] + Phosphatidylglycerophosphate (dioctadec-11-enoyl, n-C18:1) [periplasm]. Phosphatidylglycerophosphate transport via ABC system (n-C18:1, periplasm), encoded by WP_012856773.1 or WP_012856838.1.
- ATP [cytosol] + H2O [cytosol] + Protoheme [cytosol] => ADP [cytosol] + H+ [cytosol] + Phosphate [cytosol] + Protoheme [periplasm]. Protoheme transport via ABC system (periplasm) (EC 3.6.3.41), encoded by WP_012857039.1 and WP_012857388.1 and WP_041666355.1.
- H+ [periplasm] + L-Phenylalanine [periplasm] <=> H+ [cytosol] + L-Phenylalanine [cytosol]. L-phenylalanine reversible transport via proton symport (periplasm), encoded by WP_012856354.1.
- H+ [periplasm] + Propionate (n-C3:0) [periplasm] => H+ [cytosol] + Propionate (n-C3:0) [cytosol]. H+/Propionate symporter (periplasm), no gene assigned.
- H+ [periplasm] + L-Proline [periplasm] <=> H+ [cytosol] + L-Proline [cytosol]. L-proline reversible transport via proton symport (periplasm), encoded by WP_012856114.1.
- ATP [cytosol] + H2O [cytosol] + Putrescine [periplasm] => ADP [cytosol] + H+ [cytosol] + Phosphate [cytosol] + Putrescine [cytosol]. Putrescine transport via ABC system (periplasm) (EC 3.6.3.31), encoded by WP_012857481.1.
- ATP [cytosol] + H2O [cytosol] + D-Ribose [periplasm] => ADP [cytosol] + H+ [cytosol] + Phosphate [cytosol] + D-Ribose [cytosol]. D-ribose transport via ABC system (periplasm) (EC 3.6.3.17), encoded by WP_012856356.1.
- ATP [cytosol] + H2O [cytosol] + Salmochelin-S4 [cytosol] => ADP [cytosol] + H+ [cytosol] + Phosphate [cytosol] + Salmochelin-S4 [periplasm]. Salmochelin S4 transport via ABC system periplasm, encoded by WP_012856588.1.
- H+ [periplasm] + L-Serine [periplasm] <=> H+ [cytosol] + L-Serine [cytosol]. L-serine reversible transport via proton symport (periplasm), no gene assigned.
- Sodium [periplasm] + L-Serine [periplasm] => Sodium [cytosol] + L-Serine [cytosol]. L-serine via sodium symport (periplasm), encoded by WP_012857652.1.
- ATP [cytosol] + H2O [cytosol] + Taurine [periplasm] => ADP [cytosol] + H+ [cytosol] + Phosphate [cytosol] + Taurine [cytosol]. Taurine transport via ABC system (periplasm) (EC 3.6.3.36), no gene assigned.
- Sodium [periplasm] + L-Threonine [periplasm] => Sodium [cytosol] + L-Threonine [cytosol]. L-threonine  via sodium symport (periplasm), encoded by WP_012857652.1.
- H+ [periplasm] + L-Tryptophan [periplasm] <=> H+ [cytosol] + L-Tryptophan [cytosol]. L-tryptophan reversible transport via proton symport (periplasm), encoded by WP_012856354.1.
- H+ [periplasm] + L-Tyrosine [periplasm] <=> H+ [cytosol] + L-Tyrosine [cytosol]. L-tyrosine reversible transport via proton symport (periplasm), encoded by WP_012856354.1.
- H+ [periplasm] + 4-Hydroxybenzoate [periplasm] <=> 4-Hydroxybenzoate [cytosol] + H+ [cytosol]. UHBZ1t LPAREN pp RPAREN, no gene assigned.
- L-Arabinose [periplasm] + H+ [periplasm] <=> L-Arabinose [cytosol] + H+ [cytosol]. L-arabinose transport via proton symport (periplasm), no gene assigned.
- L-Arabinose [cytosol] + H+ [periplasm] => H+ [cytosol] + L-Arabinose [periplasm]. L-arabinose transport via proton antiport (periplasm), encoded by WP_012856191.1.
- D-Carnitine [periplasm] + H+ [periplasm] <=> D-Carnitine [cytosol] + H+ [cytosol]. D-carnitine outward transport (H+ antiport), encoded by WP_012856114.1.
- D-Carnitine [cytosol] + L-Carnitine [periplasm] => L-Carnitine [cytosol] + D-Carnitine [periplasm]. L-carnitine/D-carnitine antiporter (periplasm), no gene assigned.
- ATP [cytosol] + H2O [cytosol] + D Arabinose [periplasm] => ADP [cytosol] + H+ [cytosol] + Phosphate [cytosol] + D Arabinose [cytosol]. D-arabinose transport via ABC system (periplasm), no gene assigned.
- H+ [periplasm] + D Arabinose [cytosol] => H+ [cytosol] + D Arabinose [periplasm]. D-arabinose transport via proton antiport (periplasm), encoded by WP_012856191.1.
- ATP [cytosol] + Reduced glutathione [cytosol] + H2O [cytosol] => ADP [cytosol] + H+ [cytosol] + Phosphate [cytosol] + Reduced glutathione [periplasm]. Glutathione export via ABC system (cytoplasm to periplasm), encoded by WP_012856680.1.
- ATP [cytosol] + H2O [cytosol] + Reduced glutathione [periplasm] => ADP [cytosol] + Reduced glutathione [cytosol] + H+ [cytosol] + Phosphate [cytosol]. Reduced glutathione via ABC system (periplasm), no gene assigned.
- H+ [cytosol] + Indole [cytosol] => H+ [periplasm] + Indole [periplasm]. Indole transport via proton symport, irreversible (periplasm), encoded by WP_012857649.1 or (WP_012857648.1 and WP_012857649.1) or (WP_012857492.1 and WP_012857648.1 and WP_012857649.1).
- H+ [periplasm] + Indole [periplasm] <=> H+ [cytosol] + Indole [cytosol]. Indole transport via proton symport, reversible (periplasm), no gene assigned.
- Lactose [cytosol] + H+ [periplasm] => H+ [cytosol] + Lactose [periplasm]. Lactose transport via proton aniport (periplasm), encoded by WP_012856191.1.
- H+ [periplasm] + Lactose [periplasm] <=> H+ [cytosol] + Lactose [cytosol]. Lactose transport via proton symport (periplasm), no gene assigned.
- 2 H+ [periplasm] + L-Malate [periplasm] => 2 H+ [cytosol] + L-Malate [cytosol]. Malate transport via proton symport (2 H) (periplasm), encoded by WP_012856357.1 or WP_012856358.1.
- L-Malate [cytosol] + H+ [periplasm] => H+ [cytosol] + L-Malate [periplasm]. L-malate transport out via proton antiport (periplasm), no gene assigned.
- 3 H+ [periplasm] + L-Malate [periplasm] => 3 H+ [cytosol] + L-Malate [cytosol]. Malate transport via proton symport (3 H) (periplasm), encoded by WP_012857766.1.
- H+ [periplasm] + Melibiose [periplasm] => H+ [cytosol] + Melibiose [cytosol]. Melibiose transport in via symport (periplasm), no gene assigned.
- Melibiose [cytosol] + H+ [periplasm] => H+ [cytosol] + Melibiose [periplasm]. Melibiose transport in via antiport (periplasm), encoded by WP_012856191.1.

Genes: WP_012856358.1, WP_049767086.1, WP_012857450.1, WP_012856191.1, WP_012857294.1, WP_012856357.1, WP_012857766.1, WP_012856850.1, WP_012857504.1, WP_012856114.1, WP_012856619.1, WP_012856588.1, WP_012856546.1, WP_012856267.1, WP_012856680.1, WP_012856354.1, WP_012857649.1, WP_012857648.1, WP_012857492.1, WP_012856773.1, WP_012856838.1, WP_012856618.1, WP_012857039.1, WP_012857388.1, WP_041666355.1, WP_012857481.1, WP_012856356.1, WP_012857652.1, WP_012857046.1